# Cationic antimicrobial peptide (CAMP) resistance - Corynebacterium amycolatum
KEGG pathway camc01503
Organism: Corynebacterium amycolatum (Prokaryotes > Bacteria > Actinomycetota > Corynebacterium)
The steps and any description are KEGG's general ones. This genome's genes are matched to them by orthology.
Class: Human Diseases > Drug resistance: antimicrobial

Cationic antimicrobial peptides (CAMPs) play an important role in host defense against microbial infection and are key components of the innate immune response. These are found among all classes of life ranging from prokaryotes to humans. In addition to the natural peptides, thousands of synthetic variants have been produced. CAMPs weaken the integrity of the bacterial inner and outer membranes and subsequently kill bacterial cells. On the other hand, bacteria have developed a number of mechanisms against CAMPs. These resistance mechanisms include decreased affinity to CAMPs by substitution of anionic cell surface constituents with cationic molecules; biosynthesis and crosslinking of cell envelope components; external trapping mechanisms that bind or neutralize the CAMPs by direct secretion of proteins, or the release of CAMPs binding molecules from the host cell surface; membrane efflux pumps; and production of peptidases.

## Genes
  I6I65_07485: N-acetylmuramoyl-L-alanine amidase [K01448; EC 3.5.1.28]
  I6I65_08720: N-acetylmuramoyl-L-alanine amidase [K01448; EC 3.5.1.28]
  I6I65_00525: trypsin-like peptidase domain-containing protein [K04771; EC 3.4.21.107]
  I6I65_07615: peptidylprolyl isomerase [K03767; EC 5.2.1.8]
  mprF (I6I65_03330): bifunctional lysylphosphatidylglycerol flippase/synthetase MprF [K14205; EC 2.3.2.3]
